UDP-alpha-D-glucuronate biosynthesis in Hespellia stercorisuis DSM 15480

Class: Nucleotide-sugar biosynthesis. Proteins placed by automatic annotation (unreviewed entries).

Sub-pathway: UDP-alpha-D-glucuronate from UDP-alpha-D-glucose
Step 1 of 1: UDP-glucose 6-dehydrogenase (EC 1.1.1.22). Genes: SAMN02745243_00769 (A0A1M6JXS7), SAMN02745243_03213 (A0A1M6TEM4)
  UDP-alpha-D-glucose + 2 NAD(+) + H2O = UDP-alpha-D-glucuronate + 2 NADH + 3 H(+) [RHEA:23596]
